# Carbon fixation in photosynthetic organisms - Providencia zhejiangensis
KEGG pathway pzn00710
Organism: Providencia zhejiangensis (Prokaryotes > Bacteria > Enterobacteria > Providencia)
Genes are placed on KEGG's reference pathway by orthology. The organism may not use every step.
Only part of this genome's gene assignments is listed here.
Class: Metabolism > Energy metabolism

[CAM (Crassulacean acid metabolism), dark (module M00168, complete in this genome)]
1. Phosphoenolpyruvate + CO2 => Oxaloacetate. Orthophosphate + Oxaloacetate <=> H2O + Phosphoenolpyruvate + CO2 (R00345, EC 4.1.1.31). Catalysed by phosphoenolpyruvate carboxylase: ppc (ACE2AM_18650).
2. Oxaloacetate => (S)-Malate. (S)-Malate + NAD+ <=> Oxaloacetate + NADH + H+ (R00342, EC 1.1.1.37). Catalysed by malate dehydrogenase: mdh (ACE2AM_17660).

[Reductive pentose phosphate cycle (Calvin cycle) (module M00165, partly present)]
1. CO2 + D-Ribulose 1,5-bisphosphate => 3-Phospho-D-glycerate. Reaction R00024.
2. 3-Phospho-D-glycerate => 3-Phospho-D-glyceroyl phosphate. ATP + 3-Phospho-D-glycerate <=> ADP + 3-Phospho-D-glyceroyl phosphate (R01512, EC 2.7.2.3). Catalysed by phosphoglycerate kinase: pgk (ACE2AM_03865).
3. 3-Phospho-D-glyceroyl phosphate => D-Glyceraldehyde 3-phosphate. D-Glyceraldehyde 3-phosphate + Orthophosphate + NAD+ <=> 3-Phospho-D-glyceroyl phosphate + NADH + H+ (R01061, EC 1.2.1.12). Catalysed by glyceraldehyde 3-phosphate dehydrogenase (phosphorylating): gapA (ACE2AM_09490).
4. D-Glyceraldehyde 3-phosphate <=> Glycerone phosphate (R01015, EC 5.3.1.1). Catalysed by triosephosphate isomerase (TIM): tpiA (ACE2AM_18770).
5. D-Glyceraldehyde 3-phosphate + Glycerone phosphate => D-Fructose 1,6-bisphosphate. D-Fructose 1,6-bisphosphate <=> Glycerone phosphate + D-Glyceraldehyde 3-phosphate (R01068, EC 4.1.2.13). Catalysed by fructose-bisphosphate aldolase, class II: fbaA (ACE2AM_03870); fructose-bisphosphate aldolase, class I: fbaB (ACE2AM_08995).
6. D-Fructose 1,6-bisphosphate => D-Fructose 6-phosphate. D-Fructose 1,6-bisphosphate + H2O <=> D-Fructose 6-phosphate + Orthophosphate (R00762, EC 3.1.3.11). Catalysed by fructose-1,6-bisphosphatase II: glpX (ACE2AM_12330); fructose-1,6-bisphosphatase I: fbp (ACE2AM_17675).
7. D-Fructose 6-phosphate + D-Glyceraldehyde 3-phosphate <=> D-Erythrose 4-phosphate + D-Xylulose 5-phosphate (R01067, EC 2.2.1.1). Catalysed by transketolase: tkt (ACE2AM_03855).
8. D-Erythrose 4-phosphate + Glycerone phosphate => Sedoheptulose 1,7-bisphosphate. Sedoheptulose 1,7-bisphosphate <=> Glycerone phosphate + D-Erythrose 4-phosphate (R01829, EC 4.1.2.13). Catalysed by fructose-bisphosphate aldolase, class II: fbaA; fructose-bisphosphate aldolase, class I: fbaB.
9. From the product of step 7: D-Erythrose 4-phosphate + D-Fructose 6-phosphate => Sedoheptulose 7-phosphate + D-Glyceraldehyde 3-phosphate. Sedoheptulose 7-phosphate + D-Glyceraldehyde 3-phosphate <=> D-Erythrose 4-phosphate + D-Fructose 6-phosphate (R08575, EC 2.2.1.2). Catalysed by transaldolase: tal (ACE2AM_03250).
10. From the product of step 8: Sedoheptulose 1,7-bisphosphate => Sedoheptulose 7-phosphate. Reaction R01845.
11. Sedoheptulose 7-phosphate + D-Glyceraldehyde 3-phosphate <=> D-Ribose 5-phosphate + D-Xylulose 5-phosphate (R01641, EC 2.2.1.1). Catalysed by transketolase: tkt.
12. D-Ribose 5-phosphate <=> D-Ribulose 5-phosphate (R01056, EC 5.3.1.6). Catalysed by ribose 5-phosphate isomerase A: rpiA (ACE2AM_06620).
13. From the product of step 11: D-Xylulose 5-phosphate => D-Ribulose 5-phosphate. D-Ribulose 5-phosphate <=> D-Xylulose 5-phosphate (R01529, EC 5.1.3.1). Catalysed by ribulose-phosphate 3-epimerase: rpe (ACE2AM_00370).
14. D-Ribulose 5-phosphate => D-Ribulose 1,5-bisphosphate. Reaction R01523.

[Further reactions]
* Oxaloacetate => Phosphoenolpyruvate. ATP + Oxaloacetate <=> ADP + Phosphoenolpyruvate + CO2 (R00341, EC 4.1.1.49). Catalysed by phosphoenolpyruvate carboxykinase (ATP): pckA (ACE2AM_00440).
* (S)-Malate <=> Pyruvate + CO2. (S)-Malate + NADP+ <=> Pyruvate + CO2 + NADPH + H+ (R00216, EC 1.1.1.40). Catalysed by malate dehydrogenase (oxaloacetate-decarboxylating)(NADP+): maeB (ACE2AM_09220).

[Modules complete in this genome]
* CAM (Crassulacean acid metabolism), dark (M00168)
